Organism: Crocosphaera chwakensis CCY0110. Proteins placed by automatic annotation (unreviewed entries).

Sub-pathway: IMP from 5-formamido-1-(5-phospho-D-ribosyl)imidazole-4-carboxamide
Step 1 of 1: IMP cyclohydrolase (EC 3.5.4.10); phosphoribosylaminoimidazolecarboxamide formyltransferase (EC 2.1.2.3). Genes: purH (CY0110_30266, A3IRV2)
  IMP + H2O = 5-formamido-1-(5-phospho-D-ribosyl)imidazole-4-carboxamide [RHEA:18445]
  (6R)-10-formyltetrahydrofolate + 5-amino-1-(5-phospho-beta-D-ribosyl)imidazole-4-carboxamide = 5-formamido-1-(5-phospho-D-ribosyl)imidazole-4-carboxamide + (6S)-5,6,7,8-tetrahydrofolate [RHEA:22192]

Sub-pathway: N(1)-(5-phospho-D-ribosyl)glycinamide from 5-phospho-alpha-D-ribose 1-diphosphate
Step 1 of 2: amidophosphoribosyltransferase (EC 2.4.2.14). Genes: purF (CY0110_23636, A3ILG1)
  5-phospho-beta-D-ribosylamine + L-glutamate + diphosphate = 5-phospho-alpha-D-ribose 1-diphosphate + L-glutamine + H2O [RHEA:14905]
Step 2 of 2: phosphoribosylamine--glycine ligase (EC 6.3.4.13). Genes: purD (CY0110_11427, A3IQF6)
  5-phospho-beta-D-ribosylamine + glycine + ATP = N(1)-(5-phospho-beta-D-ribosyl)glycinamide + ADP + phosphate + H(+) [RHEA:17453]

Sub-pathway: N(2)-formyl-N(1)-(5-phospho-D-ribosyl)glycinamide from N(1)-(5-phospho-D-ribosyl)glycinamide (10-formyl THF route)
Step 1 of 1: phosphoribosylglycinamide formyltransferase 1 (EC 2.1.2.2). Genes: purN (CY0110_21170, A3IRD8)
  N(1)-(5-phospho-beta-D-ribosyl)glycinamide + (6R)-10-formyltetrahydrofolate = N(2)-formyl-N(1)-(5-phospho-beta-D-ribosyl)glycinamide + (6S)-5,6,7,8-tetrahydrofolate + H(+) [RHEA:15053]

Sub-pathway: 5-amino-1-(5-phospho-D-ribosyl)imidazole from N(2)-formyl-N(1)-(5-phospho-D-ribosyl)glycinamide
Step 1 of 2: phosphoribosylformylglycinamidine synthase (EC 6.3.5.3). Genes: purS (CY0110_10052, A3IGW7), purL (CY0110_23631, A3ILG0)
  N(2)-formyl-N(1)-(5-phospho-beta-D-ribosyl)glycinamide + L-glutamine + ATP + H2O = 2-formamido-N(1)-(5-O-phospho-beta-D-ribosyl)acetamidine + L-glutamate + ADP + phosphate + H(+) [RHEA:17129]
Step 1 of 2: phosphoribosylformylglycinamidine synthase (EC 6.3.5.3); glutaminase (EC 3.5.1.2). Genes: purQ (CY0110_10047, A3IGW6)
  N(2)-formyl-N(1)-(5-phospho-beta-D-ribosyl)glycinamide + L-glutamine + ATP + H2O = 2-formamido-N(1)-(5-O-phospho-beta-D-ribosyl)acetamidine + L-glutamate + ADP + phosphate + H(+) [RHEA:17129]
  L-glutamine + H2O = L-glutamate + NH4(+) [RHEA:15889]
Step 2 of 2: phosphoribosylformylglycinamidine cyclo-ligase (EC 6.3.3.1). Genes: purM (CY0110_27710, A3IR82)
  2-formamido-N(1)-(5-O-phospho-beta-D-ribosyl)acetamidine + ATP = 5-amino-1-(5-phospho-beta-D-ribosyl)imidazole + ADP + phosphate + H(+) [RHEA:23032]

Sub-pathway: 5-amino-1-(5-phospho-D-ribosyl)imidazole-4-carboxylate from 5-amino-1-(5-phospho-D-ribosyl)imidazole (N5-CAIR route)
Step 1 of 2: 5-(carboxyamino)imidazole ribonucleotide synthase (EC 6.3.4.18). Genes: purK (CY0110_25873, A3IP59)
  5-amino-1-(5-phospho-beta-D-ribosyl)imidazole + hydrogencarbonate + ATP = 5-carboxyamino-1-(5-phospho-D-ribosyl)imidazole + ADP + phosphate + 2 H(+) [RHEA:19317]
Step 2 of 2: 5-(carboxyamino)imidazole ribonucleotide mutase (EC 5.4.99.18). Genes: purE (CY0110_08591, A3IZ90)
  5-carboxyamino-1-(5-phospho-D-ribosyl)imidazole + H(+) = 5-amino-1-(5-phospho-D-ribosyl)imidazole-4-carboxylate [RHEA:13193]

Sub-pathway: 5-amino-1-(5-phospho-D-ribosyl)imidazole-4-carboxamide from 5-amino-1-(5-phospho-D-ribosyl)imidazole-4-carboxylate
Step 1 of 2: phosphoribosylaminoimidazolesuccinocarboxamide synthase (EC 6.3.2.6). Genes: purC (CY0110_21535, A3IY72)
  5-amino-1-(5-phospho-D-ribosyl)imidazole-4-carboxylate + L-aspartate + ATP = (2S)-2-[5-amino-1-(5-phospho-beta-D-ribosyl)imidazole-4-carboxamido]succinate + ADP + phosphate + 2 H(+) [RHEA:22628]
Step 2 of 2: adenylosuccinate lyase (EC 4.3.2.2). Genes: CY0110_02707 (A3IYA7)
  N(6)-(1,2-dicarboxyethyl)-AMP = fumarate + AMP [RHEA:16853]
  (2S)-2-[5-amino-1-(5-phospho-beta-D-ribosyl)imidazole-4-carboxamido]succinate = 5-amino-1-(5-phospho-beta-D-ribosyl)imidazole-4-carboxamide + fumarate [RHEA:23920]

Sub-pathway: formate from 10-formyl-5,6,7,8-tetrahydrofolate
Step 1 of 1: formyltetrahydrofolate deformylase (EC 3.5.1.10). Genes: purU (CY0110_02697, A3IYA5)
  (6R)-10-formyltetrahydrofolate + H2O = (6S)-5,6,7,8-tetrahydrofolate + formate + H(+) [RHEA:19833]

Pathway: IMP biosynthesis via de novo pathway (purine metabolism) in Crocosphaera chwakensis CCY0110.
